Purine nucleoside salvage in Dokdonia sinensis

Class: Purine metabolism. Proteins placed by automatic annotation (unreviewed entries).

Other members. Genes: EAX61_04535 (A0A3M0GMJ9)
